Pathway: Mismatch repair - Rubrobacter xylanophilus
KEGG pathway rxy03430
Organism: Rubrobacter xylanophilus (Prokaryotes > Bacteria > Actinomycetota > Rubrobacter)
The steps and any description are KEGG's general ones. This genome's genes are matched to them by orthology.
Class: Genetic Information Processing > Replication and repair

[Genes]
  Rxyl_0292: DNA mismatch repair protein MutS [K03555]
  Rxyl_0034: DNA mismatch repair protein MutL [K03572]
  Rxyl_0293: DNA mismatch repair protein MutL [K03572]
  Rxyl_0825: ATP-dependent DNA helicase PcrA [K03657; EC 5.6.2.4]
  Rxyl_0888: phosphoesterase, RecJ-like protein [K07462; EC 3.1.-.-]
  Rxyl_0045: single-strand binding protein [K03111]
  Rxyl_1096: DNA polymerase III catalytic subunit, DnaE type [K02337; EC 2.7.7.7]
  Rxyl_0002: DNA polymerase III, beta subunit [K02338; EC 2.7.7.7]
  Rxyl_2444: DNA polymerase III, subunits gamma and tau [K02343; EC 2.7.7.7]
  Rxyl_1518: DNA polymerase III, delta subunit [K02340; EC 2.7.7.7]
  Rxyl_1961: DNA polymerase III, delta prime subunit [K02341; EC 2.7.7.7]
  Rxyl_2984: DNA polymerase III, epsilon subunit [K02342; EC 2.7.7.7]
  Rxyl_0327: DNA ligase, NAD-dependent [K01972; EC 6.5.1.2]
  Rxyl_1835: DNA adenine methylase [K06223; EC 2.1.1.72]
